O-Antigen nucleotide sugar biosynthesis - Gemella haemolysans
KEGG pathway gha00541
Organism: Gemella haemolysans (Prokaryotes > Bacteria > Bacilli > Gemella)
Projected from a reference pathway through KEGG orthologs, so not all of it need apply to this organism.
Only part of this genome's gene assignments is listed here.
Class: Metabolism > Glycan biosynthesis and metabolism

## dTDP-6-deoxy-L-Tal biosynthesis, Glc-1P => dTDP-6-deoxy-L-Tal (module M01022, partly present)
(1) D-Glucose 1-phosphate => dTDP-glucose. Reaction R02328.
(2) dTDP-glucose => dTDP-4-oxo-6-deoxy-D-glucose. dTDP-glucose <=> dTDP-4-oxo-6-deoxy-D-glucose + H2O (R06513, EC 4.2.1.46). Catalysed by dTDP-glucose 4,6-dehydratase: rmlB (NCTC10459_00082).
(3) dTDP-4-oxo-6-deoxy-D-glucose <=> dTDP-4-dehydro-beta-L-rhamnose (R06514, EC 5.1.3.13). Catalysed by dTDP-4-dehydrorhamnose 3,5-epimerase: rfbC_1 (NCTC10459_00081), rfbC_2 (NCTC10459_00247).
(4) dTDP-4-dehydro-beta-L-rhamnose => dTDP-6-deoxy-beta-L-talose. Reaction R10190 or R02776.

## Further reactions
  N-Acetylneuraminate <=> CMP-N-acetylneuraminate. CTP + N-Acetylneuraminate <=> Diphosphate + CMP-N-acetylneuraminate (R01117, EC 2.7.7.43). Catalysed by N-acylneuraminate cytidylyltransferase: neuA (NCTC10459_01449).
  UDP-2-acetamido-4-dehydro-2,6-dideoxyglucose => UDP-2-acetamido-4-amino-2,4,6-trideoxy-D-galactose. UDP-2-acetamido-4-dehydro-2,6-dideoxyglucose + L-Glutamate <=> UDP-2-acetamido-4-amino-2,4,6-trideoxy-D-galactose + 2-Oxoglutarate (R13442, EC 2.6.1.-). Catalysed by UDP-4-amino-4,6-dideoxy-N-acetyl-beta-L-altrosamine / UDP-2-acetamido-4-dehydro-2,6-dideoxyglucose transaminase: arnB (NCTC10459_00095).
  UDP-N-acetyl-alpha-D-glucosamine <=> UDP-N-acetyl-D-mannosamine (R00420, EC 5.1.3.14). Catalysed by UDP-N-acetylglucosamine 2-epimerase (non-hydrolysing): mnaA (NCTC10459_00061).
  N-Glycoloyl-neuraminate <=> CMP-N-glycoloylneuraminate. CTP + N-Glycoloyl-neuraminate <=> Diphosphate + CMP-N-glycoloylneuraminate (R04215, EC 2.7.7.43). Catalysed by N-acylneuraminate cytidylyltransferase: neuA.
  N-Acetylneuraminate => N-Acetyl-D-mannosamine. N-Acetylneuraminate <=> N-Acetyl-D-mannosamine + Pyruvate (R01811, EC 4.1.3.3). Catalysed by N-acetylneuraminate lyase: nanA_4 (NCTC10459_01746).
  D-Glucose 1-phosphate <=> UDP-glucose. UTP + D-Glucose 1-phosphate <=> Diphosphate + UDP-glucose (R00289, EC 2.7.7.9). Catalysed by UTP--glucose-1-phosphate uridylyltransferase: gtaB_2 (NCTC10459_00119).
  N-Acetyl-alpha-D-glucosamine 1-phosphate => UDP-N-acetyl-alpha-D-glucosamine. UTP + N-Acetyl-alpha-D-glucosamine 1-phosphate <=> Diphosphate + UDP-N-acetyl-alpha-D-glucosamine (R00416, EC 2.7.7.23). Catalysed by bifunctional UDP-N-acetylglucosamine pyrophosphorylase / glucosamine-1-phosphate N-acetyltransferase: glmU (NCTC10459_01318).
